A KEGG organism pathway
Organism: Streptomyces anulatus (Prokaryotes > Bacteria > Actinomycetota > Streptomyces)
Projected from a reference pathway through KEGG orthologs, so not all of it need apply to this organism.
Only part of this genome's gene assignments is listed here.

Reactions
- 2-Hydroxy-2,4-pentadienoate => 4-Hydroxy-2-oxopentanoate. 2-Hydroxy-2,4-pentadienoate + H2O <=> 4-Hydroxy-2-oxopentanoate (R02601, EC 4.2.1.80). Catalysed by 2-keto-4-pentenoate hydratase: KZO11_33905.
- 4-Hydroxy-2-oxopentanoate => Pyruvate + Acetaldehyde. Acetaldehyde + Pyruvate <=> 4-Hydroxy-2-oxopentanoate (R00750, EC 4.1.3.39). Catalysed by 4-hydroxy 2-oxovalerate aldolase: dmpG (KZO11_33875), dmpG (KZO11_35850).
- Acetaldehyde => Acetyl-CoA. Acetaldehyde + CoA + NAD+ <=> Acetyl-CoA + NADH + H+ (R00228, EC 1.2.1.10). Catalysed by acetaldehyde dehydrogenase: KZO11_33880, KZO11_35845.
- gamma-Oxalocrotonate => 2-Hydroxy-2,4-pentadienoate. gamma-Oxalocrotonate <=> 2-Hydroxy-2,4-pentadienoate + CO2 (R02602, EC 4.1.1.77). Catalysed by 2-oxo-3-hexenedioate decarboxylase: KZO11_33900.

Name of this pathway: Dioxin degradation - Streptomyces anulatus
KEGG pathway sanl00621
Class: Metabolism > Xenobiotics biodegradation and metabolism
